Organism: Moesziomyces aphidis. Proteins placed by automatic annotation (unreviewed entries).

Other members. Genes: PaG_05832 (W3VHU8)

Pathway: glycerol degradation via glycerol kinase pathway (polyol metabolism) in Moesziomyces aphidis.
